Organism: Homo sapiens

Predicted complexes listed under this subunit:
- [this subunit], RAB15 [hu.MAP3]
- [this subunit], FMR1NB, METTL25 [hu.MAP3]

Subunit: NRDC